Lipid IV(A) biosynthesis in Hyphococcus luteus

Class: Glycolipid biosynthesis. Proteins placed by automatic annotation (unreviewed entries).

Sub-pathway: lipid IV(A) from (3R)-3-hydroxytetradecanoyl-[acyl-carrier-protein] and UDP-N-acetyl-alpha-D-glucosamine
Step 2 of 6: UDP-3-O-acyl-N-acetylglucosamine deacetylase (EC 3.5.1.108). Genes: lpxC (CW354_03785, A0A2S7K9A3)
  a UDP-3-O-[(3R)-3-hydroxyacyl]-N-acetyl-alpha-D-glucosamine + H2O = a UDP-3-O-[(3R)-3-hydroxyacyl]-alpha-D-glucosamine + acetate [RHEA:67816]
Step 6 of 6: tetraacyldisaccharide 4'-kinase (EC 2.7.1.130). Genes: lpxK (CW354_13645, A0A2S7K447)
  a lipid A disaccharide + ATP = a lipid IVA + ADP + H(+) [RHEA:67840]
